Ubiquitin mediated proteolysis - Lemur catta (Ring-tailed lemur)
KEGG pathway lcat04120
Organism: Lemur catta (Ring-tailed lemur) (Eukaryotes > Animals > Mammals > Primates)
Derived from the reference map by orthology, which does not show that the pathway is active here.
Class: Genetic Information Processing > Folding, sorting and degradation

Protein ubiquitination plays an important role in eukaryotic cellular processes. It mainly functions as a signal for 26S proteasome dependent protein degradation. The addition of ubiquitin to proteins being degraded is performed by a reaction cascade consisting of three enzymes, named E1 (ubiquitin activating enzyme), E2 (ubiquitin conjugating enzyme), and E3 (ubiquitin ligase). Each E3 has specificity to its substrate, or proteins to be targeted by ubiquitination. Many E3s are discovered in eukaryotes and they are classified into four types: HECT type, U-box type, single RING-finger type, and multi-subunit RING-finger type. Multi-subunit RING-finger E3s are exemplified by cullin-Rbx E3s and APC/C. They consist of a RING-finger-containing subunit (RBX1 or RBX2) that functions to bind E2s, a scaffold-like cullin molecule, adaptor proteins, and a target recognizing subunit that binds substrates.

## Genes
  CDC34 (123632123): ubiquitin-conjugating enzyme E2 R1 [K02207; EC 2.3.2.23]
  UBE2R2 (123646207): ubiquitin-conjugating enzyme E2 R2 [K02207; EC 2.3.2.23]
  123635431: LOW QUALITY PROTEIN: ubiquitin-60S ribosomal protein L40-like [K02927]
  UBA52 (123638661): ubiquitin-60S ribosomal protein L40 [K02927]
  123649674: ubiquitin-like [K02927]
  123628005: ubiquitin-40S ribosomal protein S27a-like [K02977]
  123628096: ubiquitin-40S ribosomal protein S27a-like [K02977]
  123633935: ubiquitin-40S ribosomal protein S27a-like [K02977]
  RPS27A (123636925): ubiquitin-40S ribosomal protein S27a [K02977]
  123628677: S-phase kinase-associated protein 1-like [K03094]
  SKP1 (123637776): S-phase kinase-associated protein 1 [K03094]
  TRAF6 (123642600): TNF receptor-associated factor 6 [K03175; EC 2.3.2.27]
  UBA1 (123628647): ubiquitin-like modifier-activating enzyme 1 [K03178; EC 6.2.1.45]
  123629090: LOW QUALITY PROTEIN: ubiquitin-like modifier-activating enzyme 1 [K03178; EC 6.2.1.45]
  123629091: LOW QUALITY PROTEIN: ubiquitin-like modifier-activating enzyme 1 [K03178; EC 6.2.1.45]
  123629092: LOW QUALITY PROTEIN: ubiquitin-like modifier-activating enzyme 1 [K03178; EC 6.2.1.45]
  123629093: LOW QUALITY PROTEIN: ubiquitin-like modifier-activating enzyme 1 [K03178; EC 6.2.1.45]
  CUL1 (123647562): cullin-1 isoform X1 [K03347]
  ANAPC1 (123637179): anaphase-promoting complex subunit 1 [K03348]
  ANAPC2 (123645577): anaphase-promoting complex subunit 2 isoform X1 [K03349]
  CDC27 (123620570): cell division cycle protein 27 homolog isoform X1 [K03350]
  ANAPC4 (123637344): anaphase-promoting complex subunit 4 [K03351]
  ANAPC5 (123626076): anaphase-promoting complex subunit 5 isoform X1 [K03352]
  CDC16 (123648833): cell division cycle protein 16 homolog [K03353]
  ANAPC7 (123626066): anaphase-promoting complex subunit 7 isoform X1 [K03354]
  CDC23 (123637815): cell division cycle protein 23 homolog isoform X1 [K03355]
  ANAPC10 (123638458): anaphase-promoting complex subunit 10 isoform X1 [K03357]
  ANAPC11 (123650708): anaphase-promoting complex subunit 11 [K03358]
  CDC26 (123646521): anaphase-promoting complex subunit CDC26 [K03359]
  FBXW11 (123637962): F-box/WD repeat-containing protein 11 isoform X1 [K03362]
  123644072: LOW QUALITY PROTEIN: F-box/WD repeat-containing protein 1A-like [K03362]
  BTRC (123650108): F-box/WD repeat-containing protein 1A isoform X1 [K03362]
  CDC20 (123634247): cell division cycle protein 20 homolog [K03363]
  123648188: LOW QUALITY PROTEIN: cell division cycle protein 20 homolog [K03363]
  FZR1 (123633460): fizzy-related protein homolog isoform X1 [K03364]
  RBX1 (123640318): E3 ubiquitin-protein ligase RBX1 isoform X1 [K03868; EC 2.3.2.32]
  CUL3 (123643531): cullin-3 [K03869]
  CUL2 (123626577): cullin-2 [K03870]
  VHL (123623058): von Hippel-Lindau disease tumor suppressor isoform X1 [K03871]
  123640168: elongin-C-like isoform X1 [K03872]
  123640563: elongin-C-like [K03872]
  123642555: elongin-C-like [K03872]
  ELOC (123644930): elongin-C isoform X1 [K03872]
  ELOB (123632277): elongin-B [K03873]
  123635880: elongin-B-like [K03873]
  SKP2 (123648646): S-phase kinase-associated protein 2 [K03875]
  MAP3K1 (123647994): mitogen-activated protein kinase kinase kinase 1 isoform X1 [K04416; EC 2.7.11.25]
  SIAH1 (123625363): E3 ubiquitin-protein ligase SIAH1 isoform X1 [K04506; EC 2.3.2.27]
  UBE2L3 (123626236): ubiquitin-conjugating enzyme E2 L3 isoform X1 [K04552; EC 2.3.2.23]
  UBE2L6 (123642703): ubiquitin/ISG15-conjugating enzyme E2 L6 [K04553; EC 2.3.2.23]
  UBE2J2 (123636026): ubiquitin-conjugating enzyme E2 J2 isoform X1 [K04554; EC 2.3.2.23]
  UBE2G2 (123630815): ubiquitin-conjugating enzyme E2 G2 [K04555; EC 2.3.2.23]
  123647112: ubiquitin-conjugating enzyme E2 G2-like [K04555; EC 2.3.2.23]
  PRKN (123633441): E3 ubiquitin-protein ligase parkin [K04556; EC 2.3.2.31]
  UBE2K (123637378): ubiquitin-conjugating enzyme E2 K isoform X1 [K04649; EC 2.3.2.23]
  SMURF2 (123620537): E3 ubiquitin-protein ligase SMURF2 isoform X1 [K04678; EC 2.3.2.26]
  SMURF1 (123631568): E3 ubiquitin-protein ligase SMURF1 isoform X1 [K04678; EC 2.3.2.26]
  SOCS1 (123632381): suppressor of cytokine signaling 1 [K04694]
  SOCS3 (123620460): suppressor of cytokine signaling 3 [K04696]
  PIAS1 (123631749): E3 SUMO-protein ligase PIAS1 [K04706; EC 2.3.2.-]
  CBL (123641479): E3 ubiquitin-protein ligase CBL isoform X1 [K04707; EC 2.3.2.27]
  XIAP (123628616): E3 ubiquitin-protein ligase XIAP [K04725; EC 2.3.2.27]
  WWP2 (123625149): NEDD4-like E3 ubiquitin-protein ligase WWP2 isoform X1 [K05630; EC 2.3.2.26]
  ITCH (123622421): E3 ubiquitin-protein ligase Itchy homolog isoform X1 [K05632; EC 2.3.2.26]
  WWP1 (123645044): NEDD4-like E3 ubiquitin-protein ligase WWP1 isoform X1 [K05633; EC 2.3.2.26]
  123627975: E3 ubiquitin-protein ligase Mdm2-like [K06643; EC 2.3.2.27]
  MDM2 (123639534): E3 ubiquitin-protein ligase Mdm2 isoform X1 [K06643; EC 2.3.2.27]
  UBE2C (123622167): ubiquitin-conjugating enzyme E2 C [K06688; EC 2.3.2.23]
  UBE2D3 (123627209): ubiquitin-conjugating enzyme E2 D3 [K06689; EC 2.3.2.23]
  UBE2D2 (123637843): ubiquitin-conjugating enzyme E2 D2 isoform X1 [K06689; EC 2.3.2.23]
  UBE2D4 (123647365): LOW QUALITY PROTEIN: ubiquitin-conjugating enzyme E2 D4 [K06689; EC 2.3.2.23]
  UBE2D1 (123650215): ubiquitin-conjugating enzyme E2 D1 isoform X1 [K06689; EC 2.3.2.23]
  RHOBTB2 (123626379): rho-related BTB domain-containing protein 2 isoform X1 [K07868]
  RHOBTB1 (123649773): rho-related BTB domain-containing protein 1 isoform X1 [K07868]
  MID1 (123628683): E3 ubiquitin-protein ligase Midline-1 [K08285; EC 2.3.2.27]
  UBB (123621075): polyubiquitin-B [K08770]
  UBC (123626142): polyubiquitin-C [K08770]
  STUB1 (123631416): E3 ubiquitin-protein ligase CHIP isoform X1 [K09561; EC 2.3.2.27]
  PML (123624147): protein PML isoform X1 [K10054; EC 2.3.2.-]
  FBXO2 (123634476): F-box only protein 2 [K10099]
  DDB2 (123642672): DNA damage-binding protein 2 isoform X1 [K10140]
  COP1 (123635274): E3 ubiquitin-protein ligase COP1 isoform X1 [K10143; EC 2.3.2.27]
  RCHY1 (123624726): RING finger and CHY zinc finger domain-containing protein 1 [K10144; EC 2.3.2.27]
  FBXW7 (123638491): F-box/WD repeat-containing protein 7 isoform X1 [K10260]
  FBXW8 (123625721): F-box/WD repeat-containing protein 8 [K10264]
  FBXO4 (123648049): F-box only protein 4 isoform X1 [K10291]
  KLHL13 (123628763): kelch-like protein 13 isoform X1 [K10447]
  KLHL9 (123646025): kelch-like protein 9 [K10447]
  KEAP1 (123634265): kelch-like ECH-associated protein 1 [K10456]
  ERCC8 (123648116): DNA excision repair protein ERCC-8 isoform X1 [K10570]
  DET1 (123645159): DET1 homolog isoform X1 [K10571]
  UBE2A (123628782): ubiquitin-conjugating enzyme E2 A [K10573; EC 2.3.2.23]
  UBE2B (123637778): ubiquitin-conjugating enzyme E2 B [K10574; EC 2.3.2.23]
  123640072: ubiquitin-conjugating enzyme E2 B-like [K10574; EC 2.3.2.23]
  UBE2G1 (123620626): ubiquitin-conjugating enzyme E2 G1 [K10575; EC 2.3.2.23]
  UBE2H (123647757): ubiquitin-conjugating enzyme E2 H isoform X1 [K10576; EC 2.3.2.23]
  UBE2I (123631439): SUMO-conjugating enzyme UBC9 [K10577]
  UBE2J1 (123633065): ubiquitin-conjugating enzyme E2 J1 isoform X1 [K10578; EC 2.3.2.23]
  UBE2M (123624761): NEDD8-conjugating enzyme Ubc12 [K10579; EC 2.3.2.34]
  123635514: ubiquitin-conjugating enzyme E2 N-like [K10580; EC 2.3.2.23]
  UBE2N (123639446): ubiquitin-conjugating enzyme E2 N [K10580; EC 2.3.2.23]
  123647638: ubiquitin-conjugating enzyme E2 N-like [K10580; EC 2.3.2.23]
  UBE2O (123620486): (E3-independent) E2 ubiquitin-conjugating enzyme isoform X1 [K10581; EC 2.3.2.24]
  UBE2Q2 (123631899): ubiquitin-conjugating enzyme E2 Q2 [K10582; EC 2.3.2.23]
  UBE2Q1 (123634029): ubiquitin-conjugating enzyme E2 Q1 [K10582; EC 2.3.2.23]
  UBE2QL1 (123648339): ubiquitin-conjugating enzyme E2Q-like protein 1 isoform X1 [K10582; EC 2.3.2.23]
  UBE2S (123624706): ubiquitin-conjugating enzyme E2 S [K10583; EC 2.3.2.23]
  UBE2U (123634706): LOW QUALITY PROTEIN: ubiquitin-conjugating enzyme E2 U [K10584; EC 2.3.2.23]
  UBE2Z (123620752): ubiquitin-conjugating enzyme E2 Z [K10585; EC 2.3.2.23]
  BIRC6 (123636779): baculoviral IAP repeat-containing protein 6 isoform X1 [K10586; EC 2.3.2.23]
  UBE3A (123645057): ubiquitin-protein ligase E3A isoform X1 [K10587; EC 2.3.2.26]
  UBE3B (123625893): ubiquitin-protein ligase E3B [K10588; EC 2.3.2.26]
  UBE3C (123647386): ubiquitin-protein ligase E3C isoform X1 [K10589; EC 2.3.2.26]
  TRIP12 (123643749): E3 ubiquitin-protein ligase TRIP12 isoform X1 [K10590; EC 2.3.2.26]
  NEDD4 (123623075): E3 ubiquitin-protein ligase NEDD4 isoform X1 [K10591; EC 2.3.2.26]
  HUWE1 (123628020): E3 ubiquitin-protein ligase HUWE1 isoform X1 [K10592; EC 2.3.2.26]
  UBR5 (123645237): E3 ubiquitin-protein ligase UBR5 isoform X1 [K10593; EC 2.3.2.26]
  HERC1 (123630826): probable E3 ubiquitin-protein ligase HERC1 isoform X1 [K10594; EC 2.3.2.26]
  HERC2 (123644817): E3 ubiquitin-protein ligase HERC2 [K10595; EC 2.3.2.26]
  UBE4A (123641517): ubiquitin conjugation factor E4 A isoform X1 [K10596; EC 2.3.2.27]
  UBE4B (123634497): ubiquitin conjugation factor E4 B isoform X1 [K10597; EC 2.3.2.27]
  PPIL2 (123626229): RING-type E3 ubiquitin-protein ligase PPIL2 [K10598; EC 5.2.1.8]
  123641117: pre-mRNA-processing factor 19-like [K10599; EC 2.3.2.27]
  PRPF19 (123642770): pre-mRNA-processing factor 19 [K10599; EC 2.3.2.27]
  UBOX5 (123622535): RING finger protein 37 isoform X1 [K10600; EC 2.3.2.27]
  SYVN1 (123641384): E3 ubiquitin-protein ligase synoviolin isoform X1 [K10601; EC 2.3.2.27]
  NHLRC1 (123638315): E3 ubiquitin-protein ligase NHLRC1 [K10602; EC 2.3.2.27]
  AIRE (123642868): autoimmune regulator [K10603]
  MGRN1 (123632336): E3 ubiquitin-protein ligase MGRN1 isoform X1 [K10604; EC 2.3.2.27]
  BRCA1 (123620994): breast cancer type 1 susceptibility protein isoform X1 [K10605; EC 2.3.2.27]
  FANCL (123636937): E3 ubiquitin-protein ligase FANCL isoform X1 [K10606; EC 2.3.2.27]
  TRIM32 (123646285): E3 ubiquitin-protein ligase TRIM32 [K10607; EC 2.3.2.27]
  TRIM37 (123620416): E3 ubiquitin-protein ligase TRIM37 isoform X1 [K10608; EC 2.3.2.27]
  CUL4B (123628799): cullin-4B isoform X1 [K10609]
  CUL4A (123648818): cullin-4A isoform X1 [K10609]
  DDB1 (123641249): DNA damage-binding protein 1 [K10610]
  RNF7 (123630107): RING-box protein 2 isoform X1 [K10611]
  CUL5 (123641742): cullin-5 isoform X1 [K10612]
  CUL7 (123631900): cullin-7 isoform X1 [K10613]
  HERC3 (123627324): probable E3 ubiquitin-protein ligase HERC3 isoform X1 [K10614; EC 2.3.2.26]
  HERC4 (123650401): probable E3 ubiquitin-protein ligase HERC4 isoform X1 [K10615; EC 2.3.2.26]
  SAE1 (123623904): SUMO-activating enzyme subunit 1 [K10684; EC 6.2.1.45]
  UBA2 (123624512): SUMO-activating enzyme subunit 2 isoform X1 [K10685; EC 6.2.1.45]
  UBA3 (123623015): NEDD8-activating enzyme E1 catalytic subunit isoform X1 [K10686; EC 6.2.1.64]
  123627953: NEDD8-conjugating enzyme UBE2F isoform X1 [K10687; EC 2.3.2.34]
  UBE2F (123643230): NEDD8-conjugating enzyme UBE2F isoform X1 [K10687; EC 2.3.2.34]
  UBE2W (123644931): ubiquitin-conjugating enzyme E2 W [K10688; EC 2.3.2.23, 2.3.2.25]
  123646218: ubiquitin-conjugating enzyme E2 W-like [K10688; EC 2.3.2.23, 2.3.2.25]
  UBA7 (123623259): ubiquitin-like modifier-activating enzyme 7 isoform X1 [K10698; EC 6.2.1.45]
  UBA6 (123624091): ubiquitin-like modifier-activating enzyme 6 isoform X1 [K10699; EC 6.2.1.45]
  ANAPC13 (123629236): anaphase-promoting complex subunit 13 [K12456]
  123643661: anaphase-promoting complex subunit 13-like [K12456]
  NEDD4L (123621591): E3 ubiquitin-protein ligase NEDD4-like isoform X1 [K13305; EC 2.3.2.26]
  BIRC2 (123641896): baculoviral IAP repeat-containing protein 2 [K16060]
  BIRC3 (123641897): baculoviral IAP repeat-containing protein 3 [K16060]
  BIRC7 (123622768): baculoviral IAP repeat-containing protein 7 isoform X1 [K16061]
  PIAS2 (123621515): E3 SUMO-protein ligase PIAS2 isoform X1 [K16063; EC 2.3.2.-]
  PIAS3 (123633873): E3 SUMO-protein ligase PIAS3 isoform X1 [K16064; EC 2.3.2.-]
  PIAS4 (123633827): E3 SUMO-protein ligase PIAS4 [K16065; EC 2.3.2.27]
  123621053: ubiquitin-conjugating enzyme E2 E3-like [K20217; EC 2.3.2.23]
  123625740: ubiquitin-conjugating enzyme E2 E3-like [K20217; EC 2.3.2.23]
  UBE2E1 (123628315): ubiquitin-conjugating enzyme E2 E1 [K20217; EC 2.3.2.23]
  123628350: ubiquitin-conjugating enzyme E2 E2 [K20217; EC 2.3.2.23]
  UBE2E3 (123644036): ubiquitin-conjugating enzyme E2 E3 [K20217; EC 2.3.2.23]
  CBLB (123630580): E3 ubiquitin-protein ligase CBL-B isoform X1 [K22517; EC 2.3.2.27]
  CBLC (123623983): E3 ubiquitin-protein ligase CBL-C isoform X1 [K22518; EC 2.3.2.27]
  ANAPC15 (123641082): anaphase-promoting complex subunit 15 isoform X1 [K25228]
  ANAPC16 (123650380): anaphase-promoting complex subunit 16 [K25229]
